A KEGG organism pathway
Organism: Desulforamulus ferrireducens (Prokaryotes > Bacteria > Clostridia > Desulforamulus)
The steps and any description are KEGG's general ones. This genome's genes are matched to them by orthology.

## Reactions
1-Phosphatidyl-D-myo-inositol => Inositol 1-phosphate. 1-Phosphatidyl-D-myo-inositol + H2O <=> Inositol 1-phosphate + 1,2-Diacyl-sn-glycerol (R03332, EC 3.1.4.3). Catalysed by phospholipase C: B0537_14010.
Glycerone phosphate => D-Glyceraldehyde 3-phosphate. D-Glyceraldehyde 3-phosphate <=> Glycerone phosphate (R01015, EC 5.3.1.1). Catalysed by triosephosphate isomerase (TIM): B0537_08695, B0537_15135.

Name of this pathway: Inositol phosphate metabolism - Desulforamulus ferrireducens
KEGG pathway dfg00562
Class: Metabolism > Carbohydrate metabolism
